Mycolic acid biosynthesis in Rarobacter faecitabidus

Class: Lipid metabolism. Proteins placed by automatic annotation (unreviewed entries).

Member: enoyl-[acyl-carrier-protein] reductase (NADH) (EC 1.3.1.9). Genes: FB461_0854 (A0A542ZVH9)
  a 2,3-saturated acyl-[ACP] + NAD(+) = a (2E)-enoyl-[ACP] + NADH + H(+) [RHEA:10240]
